# Photosynthesis > photophosphorylation > photosystem II > repair and reassembly cycle > protease (FtsH1/5)

Organism: Phyllostachys edulis
Source: MapMan bin assignment (PLAZA 5.0)

Genes assigned to this bin (2):
- PH02Gene29458
- PH02Gene31598

Identifier: 1.1.1.4.1
Parent bin: Photosynthesis > photophosphorylation > photosystem II > repair and reassembly cycle
